MapMan bin: Cellular respiration > oxidative phosphorylation > NADH dehydrogenase complex > module N (electron input) > component NQO2
Species: Anthoceros agrestis
Database: MapMan bin assignment (PLAZA 5.0)
Identifier: 2.4.1.1.2
Parent bin: Cellular respiration > oxidative phosphorylation > NADH dehydrogenase complex > module N (electron input)

Genes assigned to this bin (1):
- AagrBONN_evm.TU.Sc2ySwM_368.222
